One subsystem of Zymoseptoria_brevis_gca_000966595.ASM96659v1-M-810.5470989024957 (icakin/zt-temperature-prothioconazole), a genome-scale metabolic model of Zymoseptoria brevis: 50 reactions and 31 genes.
The model file names no subsystems; reactions are grouped by the subsystem or pathway that their identifiers have in BiGG, VMH, KEGG or MetaCyc, so a group may be only a fragment of its pathway.

1. Deoxyadenosine:orthophosphate ribosyltransferase (2.4.2.1)
   2'-deoxyadenosine + phosphate -> 2-deoxy-alpha-D-ribose 1-phosphate(2-) + adenine  (cytosol)
   Genes: KJX92487

2. AMP:diphosphate phospho-D-ribosyltransferase (2.4.2.7|2.4.2.8)
   adenine + 5-O-phosphonato-alpha-D-ribofuranosyl diphosphate(5-) -> AMP(2-) + diphosphate(3-)  (cytosol)
   Genes: KJX93073

3. ATP:adenosine 5'-phosphotransferase (2.7.1.20|2.7.1.74)
   adenosine + ATP(4-) <-> ADP(3-) + AMP(2-) + H+  (cytosol)
   Genes: KJX94063

4. 2'-Deoxyadenosine 5'-diphosphate:oxidized-thioredoxin 2'-oxidoreductase (1.17.4.1)
   ADP(3-) + reduced thioredoxin -> dADP(3-) + H2O + oxidized thioredoxin  (cytosol)
   Genes: KJX99928

5. dATP:pyruvate 2-O-phosphotransferase (2.7.1.40)
   dADP(3-) + H+ + phosphonatoenolpyruvate -> dATP(4-) + pyruvate  (cytosol)
   Genes: KJY02331

6. ATP:dADP phosphotransferase (2.7.4.6)
   ATP(4-) + dADP(3-) <-> ADP(3-) + dATP(4-)  (cytosol)
   Genes: KJX95170

7. ATP:ADP phosphotransferase (2.7.4.6)
   ADP(3-) [cytosol] + ATP(4-) [mitochondrion] + H+ [mitochondrion] -> ADP(3-) [mitochondrion] + ATP(4-) [cytosol] + H+ [mitochondrion]
   Genes: KJX95170

8. ATP:adenylylsulfate 3'-phosphotransferase (2.7.1.25)
   5'-adenylyl sulfate(2-) + ATP(4-) -> ADP(3-) + H+ + 3'-phosphonato-5'-adenylyl sulfate(4-)  (cytosol)
   Genes: KJX95127

9. ATP:GDP phosphotransferase (2.7.4.6)
   ATP(4-) + GDP(3-) <-> ADP(3-) + GTP(4-)  (cytosol)
   Genes: KJX95170

10. ATP:dGDP phosphotransferase (2.7.4.6)
   ATP(4-) + dGDP(3-) <-> ADP(3-) + dGTP(4-)  (cytosol)
   Genes: KJX95170

11. ATP:IDP phosphotransferase (2.7.4.6)
   ATP(4-) + IDP(3-) <-> ADP(3-) + ITP(4-)  (cytosol)
   Genes: KJX95170

12. ADP phosphohydrolase (3.6.1.5)
   ADP(3-) + H2O -> AMP(2-) + H+ + phosphate  (cytosol)
   Genes: KJX97824

13. ATP:AMP phosphotransferase (2.7.4.3)
   AMP(2-) + ATP(4-) -> 2 ADP(3-)  (cytosol)
   Genes: KJX94819

14. AMP aminohydrolase (3.5.4.6|3.5.4.17)
   AMP(2-) + H+ + H2O -> ammonium + IMP(2-)  (cytosol)
   Genes: KJY00909

15. IMP:NAD+ oxidoreductase (1.1.1.205)
   H2O + IMP(2-) + NAD(1-) -> H+ + NADH(2-) + 5'-xanthylate(2-)  (cytosol)
   Genes: KJY01716

16. xanthosine 5'-phosphate phosphohydrolase (3.1.3.5)
   H2O + 5'-xanthylate(2-) -> phosphate + xanthosine  (cytosol)
   Genes: KJX94697

17. Xanthosine-5'-phosphate:ammonia ligase (AMP-forming) (6.3.5.2)
   ATP(4-) + ammonium + 5'-xanthylate(2-) -> AMP(2-) + GMP(2-) + 2 H+ + diphosphate(3-)  (cytosol)
   Genes: KJX94981

18. N6-(1.2-dicarboxyethyl)AMP AMP-lyase (fumarate-forming) (4.3.2.2)
   N(6)-(1,2-dicarboxylatoethyl)-AMP(4-) <-> AMP(2-) + fumarate(2-)  (cytosol)
   Genes: KJX95453

19. 1-(5'-Phosphoribosyl)-5-amino-4-(N-succinocarboxamide)-imidazole AMP-lyase (4.3.2.2)
   (S)-2-[5-Amino-1-(5-phospho-D-ribosyl)imidazole-4-carboxamido]succinate <-> 5-amino-1-(5-phospho-D-ribosyl)imidazole-4-carboxamide(2-) + fumarate(2-)  (cytosol)
   Genes: KJX95453

20. 10-Formyltetrahydrofolate:5'-phosphoribosyl-5-amino-4-imidazolecarboxamide formyltransferase (2.1.2.3)
   10-formyltetrahydrofolate(2-) + 5-amino-1-(5-phospho-D-ribosyl)imidazole-4-carboxamide(2-) <-> 5-formamido-1-(5-phospho-D-ribosyl)imidazole-4-carboxamide(2-) + (6S)-5,6,7,8-tetrahydrofolate  (cytosol)
   Genes: KJY02052

21. IMP 1,2-hydrolase (decyclizing) (2.1.2.3|3.5.4.10)
   5-formamido-1-(5-phospho-D-ribosyl)imidazole-4-carboxamide(2-) <-> H2O + IMP(2-)  (cytosol)
   Genes: KJY02052

22. inosine 5'-monophosphate phosphohydrolase (3.1.3.5), EC 3.1.3.99
   H2O + IMP(2-) -> inosine + phosphate  (cytosol)
   Genes: KJX94697

23. IMP:L-aspartate ligase (GDP-forming) (6.3.4.4)
   L-aspartate + GTP(4-) + IMP(2-) -> N(6)-(1,2-dicarboxylatoethyl)-AMP(4-) + GDP(3-) + 2 H+ + phosphate  (cytosol)
   Genes: KJX98260

24. 2'-Deoxyguanosine 5'-diphosphate:oxidized-thioredoxin 2'-oxidoreductase (1.17.4.1)
   GDP(3-) + reduced thioredoxin -> dGDP(3-) + H2O + oxidized thioredoxin  (cytosol)
   Genes: KJX99928

25. dGTP:pyruvate 2-O-phosphotransferase (2.7.1.40)
   dGDP(3-) + H+ + phosphonatoenolpyruvate -> dGTP(4-) + pyruvate  (cytosol)
   Genes: KJY02331

26. GTP:pyruvate 2-O-phosphotransferase (2.7.1.40)
   GDP(3-) + H+ + phosphonatoenolpyruvate -> GTP(4-) + pyruvate  (cytosol)
   Genes: KJY02331

27. ATP:GMP phosphotransferase (2.7.4.8)
   ATP(4-) + GMP(2-) -> ADP(3-) + GDP(3-)  (cytosol)
   Genes: KJX92163

28. ATP:sulfate adenylyltransferase (2.7.7.4)
   ATP(4-) + H+ + sulfate <-> 5'-adenylyl sulfate(2-) + diphosphate(3-)  (cytosol)
   Genes: KJX97067

29. APS:ATP adenylyltransferase (2.7.7.53)
   5'-adenylyl sulfate(2-) + ATP(4-) -> P(1),P(4)-bis(5'-adenosyl) tetraphosphate(4-) + sulfate  (cytosol)
   Genes: KJX98350

30. ADP:ATP adenylyltransferase (2.7.7.53)
   P(1),P(4)-bis(5'-adenosyl) tetraphosphate(4-) + phosphate -> ADP(3-) + ATP(4-) + H+  (cytosol)
   Genes: KJX98350

31. ATP:dAMP phosphotransferase (2.7.4.3|2.7.4.11)
   ATP(4-) + dAMP(2-) -> ADP(3-) + dADP(3-)  (cytosol)
   Genes: KJX94819

32. 1-(5-phospho-D-ribosyl)-5-amino-4-imidazolecarboxylate carboxy-lyase (4.1.1.21)
   5-amino-1-(5-phosphonato-D-ribosyl)imidazol-3-ium + ATP(4-) + CO2 + H2O -> 5-amino-1-(5-phosphonato-D-ribosyl)imidazolium-4-carboxylate(2-) + ADP(3-) + 2 H+ + phosphate  (cytosol)
   Genes: KJX99413

33. phosphoribosylaminoimidazole carboxylase (4.1.1.21)
   5-amino-1-(5-phosphonato-D-ribosyl)imidazol-3-ium + CO2 <-> 5-amino-1-(5-phosphonato-D-ribosyl)imidazolium-4-carboxylate(2-) + H+  (cytosol)
   Genes: KJX99413

34. 1-(5-Phosphoribosyl)-5-amino-4-carboxyimidazole:L-aspartate ligase (ADP-forming) (6.3.2.6)
   5-amino-1-(5-phosphonato-D-ribosyl)imidazolium-4-carboxylate(2-) + L-aspartate + ATP(4-) -> (S)-2-[5-Amino-1-(5-phospho-D-ribosyl)imidazole-4-carboxamido]succinate + ADP(3-) + 2 H+ + phosphate  (cytosol)
   Genes: KJX93607

35. ATP diphosphate-lyase (cyclizing; 3'.5'-cyclic-AMP-forming) (4.6.1.1)
   ATP(4-) -> 3',5'-cyclic AMP(1-) + diphosphate(3-)  (cytosol)
   Genes: KJY01371

36. adenosine 3'.5'-phosphate 5'-nucleotidohydrolase (3.1.4.17|3.1.4.53)
   3',5'-cyclic AMP(1-) + H2O -> AMP(2-) + H+  (cytosol)
   Genes: KJX94058 or KJX93273

37. phosphoribosylformylglycinamidine cyclo-ligase (6.3.3.1)
   ATP(4-) + 2-formamido-N(1)-(5-phospho-D-ribosyl)acetamidine -> ADP(3-) + 5-amino-1-(5-phosphonato-D-ribosyl)imidazol-3-ium + 2 H+ + phosphate  (cytosol)
   Genes: KJY00299

38. 5-Phospho-D-ribosylamine:glycine ligase (ADP-forming) (6.3.4.13)
   ATP(4-) + glycine zwitterion + 5-phospho-beta-D-ribosylaminium(1-) -> ADP(3-) + N(1)-(5-phospho-D-ribosyl)glycinamide(1-) + H+ + phosphate  (cytosol)
   Genes: KJY00299

39. Xanthosine-5'-phosphate:L-glutamine amido-ligase (AMP-forming) (6.3.5.2)
   ATP(4-) + L-glutamine zwitterion + H2O + 5'-xanthylate(2-) -> AMP(2-) + L-glutamate + GMP(2-) + 2 H+ + diphosphate(3-)  (cytosol)
   Genes: KJX94981

40. 5'-Phosphoribosylformylglycinamide:L-glutamine amido-ligase (ADP-forming) (6.3.5.3)
   ATP(4-) + N(2)-formyl-N(1)-(5-phospho-D-ribosyl)glycinamide(2-) + L-glutamine zwitterion + H2O -> ADP(3-) + 2-formamido-N(1)-(5-phospho-D-ribosyl)acetamidine + L-glutamate + phosphate  (cytosol)
   Genes: KJX96312

41. P1.P4-bis(5'-adenosyl)-tetraphosphate nucleotidebisphosphohydrolase (3.6.1.41), EC 3.6.1.29
   P(1),P(4)-bis(5'-adenosyl) tetraphosphate(4-) + H2O -> 2 ADP(3-) + 2 H+  (cytosol)
   Genes: KJX92670

42. ITP phosphohydrolase (3.6.1.5)
   H2O + ITP(4-) -> H+ + IDP(3-) + phosphate  (cytosol)
   Genes: KJX97824

43. 5-phosphoribosylamine:diphosphate phospho-D-ribosyltransferase (glutamate-amidating) (2.4.2.14)
   L-glutamine zwitterion + H2O + 5-O-phosphonato-alpha-D-ribofuranosyl diphosphate(5-) -> L-glutamate + diphosphate(3-) + 5-phospho-beta-D-ribosylaminium(1-)  (cytosol)
   Genes: KJY02273

44. Urea amidohydrolase (3.5.1.5)
   H2O + 2 H+ + Urea -> CO2 + 2 ammonium  (cytosol)
   Genes: KJX94602

45. Adenosine aminohydrolase (3.5.4.4)
   adenosine + H2O + H+ -> inosine + ammonium  (cytosol)
   Genes: KJX96579

46. Deoxyadenosine aminohydrolase (3.5.4.4)
   2'-deoxyadenosine + H2O + H+ -> 2'-deoxyinosine + ammonium  (cytosol)
   Genes: KJX96579

47. Deoxyinosine:orthophosphate ribosyltransferase (2.4.2.1|2.4.2.4)
   2'-deoxyinosine + phosphate -> 2-deoxy-alpha-D-ribose 1-phosphate(2-) + hypoxanthine  (cytosol)
   Genes: KJX92487

48. Hypoxanthine:oxygen oxidoreductase (1.17.3.2)
   H2O + hypoxanthine + dioxygen -> hydrogen peroxide + 9H-xanthine  (cytosol)
   Genes: KJX94755

49. xanthine:NAD+ oxidoreductase (1.17.1.4)
   H2O + NAD(1-) + 9H-xanthine -> 3 H+ + NADH(2-) + Urate C5H4N4O3  (cytosol)
   Genes: KJX94755

50. Xanthine:oxygen oxidoreductase (1.17.3.2)
   H2O + dioxygen + 9H-xanthine -> hydrogen peroxide + Urate C5H4N4O3 + 2 H+  (cytosol)
   Genes: KJX94755

Subsystem: Purine metabolism